Meak7
Organism: Rattus norvegicus (translated from human by orthology)
Identifier: D4A255

Regulation collected from pathway and interaction resources:
- Binding partners, no direction known: Trip13 [HPRD, IntAct; PMID 16189514, 19060904, 31515488]